Heparin biosynthesis in Centropus bengalensis

Class: Glycan metabolism. Proteins placed by automatic annotation (unreviewed entries).

Member: heparosan-N-sulfate-glucuronate 5-epimerase (EC 5.1.3.17). Genes: Glce (CENBEN_R12080, A0A852M0M3)
  [heparosan-N-sulfate](n) = [heparan-N-sulfate](n) [RHEA:20197]
Member: [heparan sulfate]-glucosamine N-sulfotransferase (EC 2.8.2.8). Genes: Ndst1 (CENBEN_R03581, A0A852MDT4)
  alpha-D-glucosaminyl-[heparan sulfate](n) + 3'-phosphoadenylyl sulfate = N-sulfo-alpha-D-glucosaminyl-[heparan sulfate](n) + adenosine 3',5'-bisphosphate + 2 H(+) [RHEA:21980]
Other members. Genes: Ndst4 (CENBEN_R01712, A0A852LKD6), Ndst2 (CENBEN_R06434, A0A852LYD9)
